volatile esters biosynthesis (during fruit ripening)

Organism: Zea mays CML228
Source: MaizeGDB_E2P2_CML228 E2P2 pathway table (computationally predicted pathway/genome database)

Reaction steps:
1. butan-1-ol + acetyl-CoA => butyl acetate + coenzyme A (EC 2.3.1.84; RXN-12362)
   enzyme: alcohol O-acetyltransferase, encoded by Zm00022ab026800, Zm00022ab071630, Zm00022ab275840, Zm00022ab382610, Zm00022ab410330, Zm00022ab410340, Zm00022ab437000
2. benzyl alcohol + benzoyl-CoA => benzyl benzoate + coenzyme A (EC 2.3.1.196; RXN-6724)
   enzyme: benzyl alcohol O-benzoyltransferase, encoded by Zm00022ab026350, Zm00022ab026790, Zm00022ab026860, Zm00022ab044750, Zm00022ab089090, Zm00022ab118990, Zm00022ab168510, Zm00022ab178270, Zm00022ab230870, Zm00022ab281820, Zm00022ab385340, Zm00022ab392380, Zm00022ab392390, Zm00022ab445320, Zm00022ab462530
3. benzoyl-CoA + butan-1-ol => butyl benzoate + coenzyme A (EC 2.3.1.84; RXN-18667)
   no enzyme is linked to this step in the database
4. propanoyl-CoA + butan-1-ol => butyl propanoate + coenzyme A (EC 2.3.1.84; RXN-18668)
   no enzyme is linked to this step in the database
5. acetyl-CoA + propan-1-ol => propyl acetate + coenzyme A (EC 2.3.1.84; RXN-18669)
   no enzyme is linked to this step in the database
6. propanoyl-CoA + ethanol => ethyl propanoate + coenzyme A (EC 2.3.1.84; RXN-18670)
   no enzyme is linked to this step in the database
7. benzoyl-CoA + propan-1-ol => propyl benzoate + coenzyme A (EC 2.3.1.84; RXN-18671)
   no enzyme is linked to this step in the database

Genes (22): Zm00022ab026800, Zm00022ab071630, Zm00022ab275840, Zm00022ab382610, Zm00022ab410330, Zm00022ab410340, Zm00022ab437000, Zm00022ab026350, Zm00022ab026790, Zm00022ab026860, Zm00022ab044750, Zm00022ab089090, Zm00022ab118990, Zm00022ab168510, Zm00022ab178270, Zm00022ab230870, Zm00022ab281820, Zm00022ab385340, Zm00022ab392380, Zm00022ab392390, Zm00022ab445320, Zm00022ab462530

Identifier: PWY-6801
Synonyms: ethylene-stimulated fruit ester biosynthesis
Pathway class: Metabolic Clusters; Phenylpropanoid Derivative Biosynthesis
Expected taxonomic range: Viridiplantae
Expected taxonomic range: Viridiplantae
References: PMID 21450321, 9177311, 20189207

Summary (from the reference record of this pathway):
The plant hormone ethylene plays an important role in the fruit ripening stages of climacteric fruits. It triggers the formation of complex sets of flavor and aroma volatiles at specific stages of fruit ripening [PMID 9177311]. In kiwi fruits, volatile esters are formed by the action of acyltransferases belonging to BAHD (benzyl alcohol-acetyl-, anthocyanin-O-hydroxy-cinnamoyl-, anthranilate-N-hydroxycinnamoyl/benzoyl-, deacetyl-vindoline) superfamily. The BAHD proteins use Coenzyme A (CoA)-thioesters as acyl donors, and one sub group of alcohol acyltransferases produce volatile esters that are associated with fruity aroma. The alcohol acylation of ripening specific acyltransferases was molecularly analyzed [PMID 21450321]. The fruit ester profiles of the kiwifruit cultivars reach peak levels at the soft end of their eating firmness stage [PMID 9177311]. Methylsulfanyl alkanoate and benzoate esters are part of the volatile profiles of kiwifruit [PMID 20189207]. ethanol is the major alcohol detected in kiwi cultivars and nearly 50% of volatile esters are ethyl esters. About this pathway The changes of volatile profiles in response to ethylene is well researched, and the above pathway documents the volatile ester formation during specific fruit ripening stages. The substrate preferences of the alcohol acyltransferase (AAT) was analyzed and found to be variable in the AAT transcripts of kiwifruit. AT16 possessed benzoyl-CoA:alcohol O-acyltransferase activity and AT9 has an acetyl-CoA:alcohol O-acyltransferase activity. Although ethanol is the main alcohol in ripe kiwifruit, AT16 and AT9 were more reactive with n-butanol as compared to ethanol [PMID 21450321].
